Phospholipid metabolism in Bifidobacterium mongoliense DSM 21395

Class: Lipid metabolism. Proteins placed by automatic annotation (unreviewed entries).

Other members. Genes: BMON_0710 (A0A087C0K6), BMON_0579 (A0A087C173)
